Organism: Citrullus lanatus subsp. vulgaris cv. Charleston Gray
Source: WatermelonCyc enzyme list, placed on PMN pathways by enzyme name (computationally predicted pathway/genome database)

Steps:
1. L-glutamate + glyoxylate <=> 2-oxoglutarate + glycine (EC 2.6.1.4)
   enzyme: glycine transaminase, encoded by CLCG02G022970, CLCG08G017730, CLCG03G012880, CLCG05G025680
2. glyoxylate + L-serine <=> glycine + hydroxypyruvate (EC 2.6.1.45)
   enzyme: serine-glyoxylate aminotransferase, encoded by CLCG02G022970, CLCG03G012880
3. L-threonine <=> glycine + acetaldehyde (EC 4.1.2.48, 4.1.2.5)
   enzyme: threonine aldolase, encoded by CLCG06G009580, CLCG02G017030
4. L-serine + a tetrahydrofolate <=> glycine + a 5,10-methylenetetrahydrofolate + H2O (EC 2.1.2.1)
   enzyme: 5,10-methylenetetrahydrofolate:glycine hydroxymethyltransferase, encoded by CLCG06G007960, CLCG11G015450, CLCG07G001670, CLCG07G009820, CLCG07G010870, CLCG01G018200, CLCG08G011840, CLCG05G009540

Genes (14): CLCG02G022970, CLCG08G017730, CLCG03G012880, CLCG05G025680, CLCG06G009580, CLCG02G017030, CLCG06G007960, CLCG11G015450, CLCG07G001670, CLCG07G009820, CLCG07G010870, CLCG01G018200, CLCG08G011840, CLCG05G009540

The pathway described above is: glycine biosynthesis

Identifier: GLYSYN2-PWY
Pathway class: Glycine Biosynthesis
Linked pathways: L-threonine -> L-threonine biosynthesis; L-serine -> L-serine biosynthesis I
Evidence in the reference record: computational

Summary (from the reference record of this pathway):
In plants, glycine can be generated from at least three routes. One involves serine hydroxymethyltransferase. Serine hydroxymethyltransferase catalyzes a reversible reaction, the interconversion of serine and glycine. The reaction equilibrium slightly favors glycine production. In leaves, during photorespiration when the high concentration of glycine is produced, the reaction is driven towards serine biosynthesis. In roots and other non-photorespiratory tissues, the enzyme more likely contributes to glycine biosynthesis. The Arabidopsis genome has at least five predicted serine hydroxymethyltransferase genes. Two of them have mitochondrial targeting signals, and the other three don't have any organelle targeting signals and probably cytosolic[PMID 10806255]. However, their molecular functions and in vivo roles remain to be characterized. Another route of glycine biosynthesis is via threonine aldolase, which converts threonine to glycine and acetaldehyde. There are two genes in Arabidopsis encoding functional threonine aldolase. Knock-out mutants of THA1 have a 50-fold buildup of threonine and a 50% decrease of glycine content in seedlings. Knock-out mutants of THA2 is lethal. The THA2 mutant can be rescued by overproduction of threonine deaminase, another route of threonine degradation, indicating that over-accumulation of threonine rather than the decrease of glycine causes the lethal phenotype. It also indicates that glycine production via the threonine aldolase route is not essential in Arabidopsis[PMID 17172352]. Glycine can also be produced from glyoxylate by glyoxylate aminotransferase. There are at least two distinct types of glyoxylate aminotransferase activities in plants. One has primarily serine:glyoxylate aminotransferase activity, the other exhibits primarily glutamate:glyoxylate aminotransferase activity. In Arabidopsis, a single gene, AGT1, encodes the former enzyme, whereas two genes AOAT1 (GGAT1) and AOAT2 (GGAT2) are responsible for the later enzyme activity. Mutations of AGT1 or AOAT1 indicate that both genes are important for photorespiration in the peroxisome[PMID 11309139, 12631323].
